Lipopolysaccharide biosynthesis in unclassified Ruminococcaceae (metagenomic species pangenome msp_0393)
Subsystem of Gut microbiome atlas model msp_0393, a genome-scale metabolic model of unclassified Ruminococcaceae (metagenomic species pangenome msp_0393). It holds 5 reactions.
The model file names no subsystems; reactions are grouped by the subsystem or pathway that their identifiers have in BiGG, VMH, KEGG or MetaCyc, so a group may be only a fragment of its pathway.

1. 3-Deoxy-D-manno-octulosonate-8-phosphate 8-phosphohydrolase, EC 3.1.3.45
   H2O + 3-Deoxy-D-manno-octulosonate8-phosphate → Phosphate + H+ + KDO  (cytosol)

2. CTP:3-deoxy-D-manno-octulosonate cytidylyltransferase, EC 2.7.7.38
   CTP + KDO → PPi + CMP-KDO  (cytosol)

3. UDP-3-O-acetylglucosamine deacetylase, EC 3.5.1.-
   H2O + UDP-3-O-(beta-hydroxymyristoyl)-N-acetylglucosamine → Acetate + UDP-3-O-(beta-hydroxymyristoyl)-D-glucosamine  (cytosol)

4. UDP-2,3-bis(3-hydroxytetradecanoyl)-beta-D-glucosamine:2,3-bis-(3-, EC 2.4.1.182
   UDP-2,3-bis(3-hydroxytetradecanoyl)glucosamine + Lipid X ⇌ UDP + Lipid A disaccharide  (cytosol)

5. Endotoxin Synthesis (lauroyl transferase), EC 2.3.1.-
   kdo2-lipid iva + Dodecanoyl-ACP → Lauroyl-KDO2-lipid IV(A) + ACP  (cytosol)